Insulin signaling pathway - Mauremys reevesii (Reeves's turtle)
KEGG pathway mrv04910
Organism: Mauremys reevesii (Reeves's turtle) (Eukaryotes > Animals > Reptiles > Testudines)
The steps and any description are KEGG's general ones. This genome's genes are matched to them by orthology.
Class: Organismal Systems > Endocrine system

Insulin binding to its receptor results in the tyrosine phosphorylation of insulin receptor substrates (IRS) by the insulin receptor tyrosine kinase (INSR). This allows association of IRSs with the regulatory subunit of phosphoinositide 3-kinase (PI3K). PI3K activates 3-phosphoinositide-dependent protein kinase 1 (PDK1), which activates Akt, a serine kinase. Akt in turn deactivates glycogen synthase kinase 3 (GSK-3), leading to activation of glycogen synthase (GYS) and thus glycogen synthesis. Activation of Akt also results in the translocation of GLUT4 vesicles from their intracellular pool to the plasma membrane, where they allow uptake of glucose into the cell. Akt also leads to mTOR-mediated activation of protein synthesis by eIF4 and p70S6K. The translocation of GLUT4 protein is also elicited through the CAP/Cbl/TC10 pathway, once Cbl is phosphorylated by INSR. Other signal transduction proteins interact with IRS including GRB2. GRB2 is part of the cascade including SOS, RAS, RAF and MEK that leads to activation of mitogen-activated protein kinase (MAPK) and mitogenic responses in the form of gene transcription. SHC is another substrate of INSR. When tyrosine phosphorylated, SHC associates with GRB2 and can thus activate the RAS/MAPK pathway independently of IRS-1.

Interactions and regulation (reference wiring, genes placed by orthology):
- Key: -> activation, -| inhibition, => induced expression, =| repressed expression, --- binding, -+- dissociation, ..> indirect effect, -/- lost interaction, ... state change.
- SORBS1 --- FLOT2/FLOT1
- RAPGEF1 --- CBL/CBLC/CBLB
- RAPGEF1 -> RHOQ
- CRKL/CRK/LOC120402850 -> RHOQ
- EXOC7 --- RHOQ
- EXOC7 ..> SLC2A4
- SLC2A4 is linked to D-Glucose (relation type not given)
- TRIP10 --- RHOQ
- TRIP10 ..> SLC2A4
- SOCS1 group (SOCS1, SOCS2, SOCS3, SOCS4, 120404578 [SOCS2], LOC120388363, LOC120393562) -| INSR (dephosphorylation)
- INSR -> SH2B2; CBL/CBLC/CBLB; SHC1 group (SHC1, SHC2, SHC3, SHC4); IRS1/IRS4/IRS2 (phosphorylation)
- SH2B2 -> CBL/CBLC/CBLB (inhibition)
- IRS1/IRS4/IRS2 -> GRB2; PIK3CA group (PIK3CA, PIK3CB, PIK3CD, PIK3R2, PIK3R1, LOC120370714)
- PIK3CA group -> PRKCZ/PRKCI; PDPK1; the complex of RPTOR + MTOR via Phosphatidylinositol-3,4,5-trisphosphate
- PRKCZ/PRKCI -> SLC2A4 (indirect effect)
- PRKCZ/PRKCI ..> SREBF1
- SREBF1 -> ACACA/ACACB; FASN; PKLR; HK3 group (HK3, HK1, HKDC1, GCK, LOC120397750) (indirect effect)
- PDPK1 -> AKT2/AKT3/AKT1; RPS6KB1/RPS6KB2 (phosphorylation)
- PDPK1 -> PRKCZ/PRKCI (phosphorylation)
- AKT2/AKT3/AKT1 -> PDE3B; the complex of RPTOR + MTOR (phosphorylation)
- AKT2/AKT3/AKT1 -| FOXO1; GSK3B; BAD; TSC2 (phosphorylation)
- AKT2/AKT3/AKT1 ..> PPP1CC group (PPP1CC, PPP1CA, PPP1CB, PPP1R3C, PPP1R3E, PPP1R3D, PPP1R3A, PPP1R3B, PPP1R3F, 120384259 [PPP1R3], 120397439 [PPP1R3]); SLC2A4
- GSK3B -| GYS2/GYS1 (phosphorylation)
- GYS2/GYS1 -> Starch
- FOXO1 -+- PPARGC1A
- FOXO1 => G6PC2 group (G6PC2, G6PC3, LOC120392055, LOC120392059, LOC120392060); FBP1/120407916 [FBP]; PCK2/PCK1
- PPP1CC group -| PHKG1 group (PHKG1, PHKG2, CALML4, CALML6, CALM3, CALM2, CALM1, PHKA1, PHKB, PHKA2, LOC120380178, LOC120395373, LOC120409336) (dephosphorylation)
- PPP1CC group -> GYS2/GYS1 (dephosphorylation)
- PHKG1 group -> PYGM/PYGB/PYGL (phosphorylation)
- PYGM/PYGB/PYGL -| Starch
- PDE3B -| 3',5'-Cyclic AMP
- 3',5'-Cyclic AMP -> PRKACB group (PRKACB, PRKAR1B, PRKAR1A, PRKAR2B, PRKAR2A, LOC120391063, LOC120391064, LOC120391216, LOC120404799)
- PRKACB group -> LIPE (phosphorylation)
- the complex of RPTOR + MTOR -> RPS6KB1/RPS6KB2 (phosphorylation)
- the complex of RPTOR + MTOR -| EIF4EBP1 (phosphorylation)
- EIF4EBP1 -| EIF4E1B/EIF4E2/EIF4E
- RPS6KB1/RPS6KB2 -> RPS6
- GRB2 -> SOS1/SOS2
- SOS1/SOS2 -> HRAS group (HRAS, KRAS, NRAS, 120388368 [KRAS])
- HRAS group -> BRAF/RAF1/ARAF
- BRAF/RAF1/ARAF -> MAP2K1/MAP2K2 (phosphorylation)
- MAP2K1/MAP2K2 -> MAPK1/MAPK3 (phosphorylation)
- MAPK1/MAPK3 -> MKNK1/MKNK2; ELK1 (phosphorylation)
- MKNK1/MKNK2 -> EIF4E1B/EIF4E2/EIF4E (phosphorylation)
- SHC1 group -> GRB2
- PTPN1 -| INSR; IRS1/IRS4/IRS2 (dephosphorylation)
- INPPL1/LOC120371871 -| Phosphatidylinositol-3,4,5-trisphosphate
- INPP5A -| Phosphatidylinositol-3,4,5-trisphosphate
- PRKAA2 group (PRKAA2, PRKAA1, PRKAB2, PRKAB1, PRKAG3, PRKAG1, PRKAG2) -| ACACA/ACACB (phosphorylation)
- INS -> INSR
- MAPK8/MAPK9/MAPK10 -| IRS1/IRS4/IRS2 (phosphorylation)
- IKBKB -| IRS1/IRS4/IRS2 (phosphorylation)
- PTPRF -| INSR; IRS1/IRS4/IRS2 (dephosphorylation)
- PTPRF ..> SHC1 group
- the complex of TSC2 + TSC1 -| RHEB
- RHEB -> the complex of RPTOR + MTOR

Genes:
- FASN (120383358): fatty acid synthase [K00665; EC 2.3.1.85]
- PYGM (120369030): glycogen phosphorylase, muscle form [K00688; EC 2.4.1.1]
- PYGB (120400963): glycogen phosphorylase, brain form isoform X1 [K00688; EC 2.4.1.1]
- PYGL (120403273): glycogen phosphorylase, liver form [K00688; EC 2.4.1.1]
- GYS2 (120387877): glycogen synthase [K00693; EC 2.4.1.11]
- GYS1 (120388260): glycogen synthase [K00693; EC 2.4.1.11]
- HK3 (120370352): hexokinase-3 [K00844; EC 2.7.1.1]
- LOC120397750 (120397750): hexokinase-2 isoform X1 [K00844; EC 2.7.1.1]
- HK1 (120409247): hexokinase-1 isoform X1 [K00844; EC 2.7.1.1]
- HKDC1 (120409248): hexokinase HKDC1 isoform X1 [K00844; EC 2.7.1.1]
- PHKG1 (120387084): phosphorylase b kinase gamma catalytic chain, skeletal muscle/heart isoform [K00871; EC 2.7.11.19]
- PHKG2 (120403179): phosphorylase b kinase gamma catalytic chain, liver/testis isoform [K00871; EC 2.7.11.19]
- PIK3CA (120371749): phosphatidylinositol 4,5-bisphosphate 3-kinase catalytic subunit alpha isoform [K00922; EC 2.7.1.153]
- PIK3CB (120371816): phosphatidylinositol 4,5-bisphosphate 3-kinase catalytic subunit beta isoform isoform X1 [K00922; EC 2.7.1.153]
- PIK3CD (120387926): phosphatidylinositol 4,5-bisphosphate 3-kinase catalytic subunit delta isoform [K00922; EC 2.7.1.153]
- G6PC2 (120374971): glucose-6-phosphatase [K01084; EC 3.1.3.9]
- G6PC3 (120392007): glucose-6-phosphatase [K01084; EC 3.1.3.9]
- LOC120392055 (120392055): glucose-6-phosphatase [K01084; EC 3.1.3.9]
- LOC120392059 (120392059): glucose-6-phosphatase [K01084; EC 3.1.3.9]
- LOC120392060 (120392060): glucose-6-phosphatase [K01084; EC 3.1.3.9]
- INPP5A (120368611): inositol polyphosphate 5-phosphatase INPP5A [K01106; EC 3.1.3.56]
- PCK2 (120380519): phosphoenolpyruvate carboxykinase (GTP) [K01596; EC 4.1.1.32]
- PCK1 (120381155): phosphoenolpyruvate carboxykinase (GTP) [K01596; EC 4.1.1.32]
- ACACB (120386003): acetyl-CoA carboxylase / biotin carboxylase 2 [K01946; EC 6.4.1.2, 6.3.4.14, 2.1.3.15]
- BAD (120408932): bcl2-associated agonist of cell death [K02158]
- CALML4 (120373780): calmodulin-like protein 4 isoform X1 [K02183]
- LOC120380178 (120380178): neo-calmodulin-like [K02183]
- CALML6 (120387867): calmodulin-like protein 6 isoform X1 [K02183]
- CALM3 (120388650): calmodulin-3 [K02183]
- LOC120395373 (120395373): neo-calmodulin-like [K02183]
- CALM2 (120400752): calmodulin-2 isoform X1 [K02183]
- CALM1 (120404194): calmodulin-1 isoform X1 [K02183]
- LOC120409336 (120409336): calmodulin-1 [K02183]
- LOC120370714 (120370714): phosphatidylinositol 3-kinase regulatory subunit gamma isoform X1 [K02649]
- PIK3R2 (120391575): phosphatidylinositol 3-kinase regulatory subunit beta isoform X1 [K02649]
- PIK3R1 (120407838): phosphatidylinositol 3-kinase regulatory subunit alpha isoform X1 [K02649]
- HRAS (120405072): GTPase HRas [K02833]
- RPS6 (120407829): 40S ribosomal protein S6 [K02991]
- GSK3B (120403822): glycogen synthase kinase-3 beta isoform X1 [K03083; EC 2.7.11.26]
- SOS1 (120402208): son of sevenless homolog 1 [K03099]
- SOS2 (120404572): son of sevenless homolog 2 [K03099]
- EIF4E1B (120370539): translation initiation factor 4E [K03259]
- EIF4E2 (120371893): translation initiation factor 4E [K03259]
- EIF4E (120406376): translation initiation factor 4E [K03259]
- 120407916: fructose-1,6-bisphosphatase isozyme 2 [K03841; EC 3.1.3.11]
- FBP1 (120407917): fructose-1,6-bisphosphatase 1 isoform X1 [K03841; EC 3.1.3.11]
- PRKACB (120369997): cAMP-dependent protein kinase catalytic subunit beta isoform X1 [K04345; EC 2.7.11.11]
- LOC120391063 (120391063): cAMP-dependent protein kinase catalytic subunit alpha-like [K04345; EC 2.7.11.11]
- LOC120391064 (120391064): cAMP-dependent protein kinase catalytic subunit alpha [K04345; EC 2.7.11.11]
- LOC120391216 (120391216): cAMP-dependent protein kinase catalytic subunit alpha-like [K04345; EC 2.7.11.11]
- LOC120404799 (120404799): cAMP-dependent protein kinase catalytic subunit alpha-like [K04345; EC 2.7.11.11]
- GRB2 (120383202): growth factor receptor-bound protein 2 isoform X1 [K04364]
- BRAF (120369343): serine/threonine-protein kinase B-raf [K04365; EC 2.7.11.1]
- RAF1 (120409502): RAF proto-oncogene serine/threonine-protein kinase isoform X1 [K04366; EC 2.7.11.1]
- MAP2K1 (120373628): dual specificity mitogen-activated protein kinase kinase 1 isoform X1 [K04368; EC 2.7.12.2]
- MAP2K2 (120391732): dual specificity mitogen-activated protein kinase kinase 2 [K04369; EC 2.7.12.2]
- MAPK1 (120386132): mitogen-activated protein kinase 1 [K04371; EC 2.7.11.24]
- MAPK3 (120404454): mitogen-activated protein kinase 3 isoform X1 [K04371; EC 2.7.11.24]
- MKNK1 (120370438): MAP kinase-interacting serine/threonine-protein kinase 1 isoform X1 [K04372; EC 2.7.11.1]
- MKNK2 (120391682): MAP kinase-interacting serine/threonine-protein kinase 2 [K04372; EC 2.7.11.1]
- ELK1 (120388920): ETS domain-containing protein Elk-1 [K04375]
- CRKL (120385987): crk-like protein [K04438]
- CRK (120387321): adapter molecule crk isoform X1 [K04438]
- LOC120402850 (120402850): crk-like protein [K04438]
- MAPK8 (120368657): mitogen-activated protein kinase 8 isoform X1 [K04440; EC 2.7.11.24]
- MAPK9 (120369865): mitogen-activated protein kinase 9 isoform X1 [K04440; EC 2.7.11.24]
- MAPK10 (120405833): mitogen-activated protein kinase 10 isoform X1 [K04440; EC 2.7.11.24]
- AKT2 (120388568): RAC-beta serine/threonine-protein kinase [K04456; EC 2.7.11.1]
- AKT3 (120401029): RAC-gamma serine/threonine-protein kinase isoform X1 [K04456; EC 2.7.11.1]
- AKT1 (120405059): RAC-alpha serine/threonine-protein kinase [K04456; EC 2.7.11.1]
- INS (120404835): insulin [K04526]
- INSR (120391598): insulin receptor isoform X1 [K04527; EC 2.7.10.1]
- RPS6KB1 (120387142): ribosomal protein S6 kinase beta-1 [K04688; EC 2.7.11.1]
- RPS6KB2 (120393409): ribosomal protein S6 kinase beta-2 isoform X1 [K04688; EC 2.7.11.1]
- SOCS1 (120372815): suppressor of cytokine signaling 1 [K04694]
- SOCS2 (120375665): suppressor of cytokine signaling 2 [K04695]
- 120404578: suppressor of cytokine signaling 2-like [K04695]
- SOCS3 (120383421): suppressor of cytokine signaling 3 [K04696]
- LOC120388363 (120388363): suppressor of cytokine signaling 3-like [K04696]
- LOC120393562 (120393562): suppressor of cytokine signaling 3-like [K04696]
- SOCS4 (120403702): suppressor of cytokine signaling 4 [K04697]
- CBL (120375674): E3 ubiquitin-protein ligase CBL isoform X1 [K04707; EC 2.3.2.27]
- CBLC (120390287): E3 ubiquitin-protein ligase CBL-C isoform X1 [K04707; EC 2.3.2.27]
- PRKAR1B (120373886): cAMP-dependent protein kinase regulator [K04739]
- PRKAR1A (120382963): cAMP-dependent protein kinase regulator [K04739]
- PRKAR2B (120392217): cAMP-dependent protein kinase regulator [K04739]
- PRKAR2A (120409160): cAMP-dependent protein kinase regulator [K04739]
- PTPRF (120370826): receptor-type tyrosine-protein phosphatase F isoform X1 [K05695; EC 3.1.3.48]
- PTPN1 (120380950): tyrosine-protein phosphatase non-receptor type 1 isoform X1 [K05696; EC 3.1.3.48]
- PRKCI (120371530): protein kinase C iota type [K06069; EC 2.7.11.13]
- SORBS1 (120409590): sorbin and SH3 domain containing protein 1 [K06086]
- PPP1CC (120386222): serine/threonine-protein phosphatase PP1-gamma catalytic subunit isoform X1 [K06269; EC 3.1.3.16]
- PPP1CA (120393418): serine/threonine-protein phosphatase PP1-alpha catalytic subunit [K06269; EC 3.1.3.16]
- PPP1CB (120401017): serine/threonine-protein phosphatase PP1-beta catalytic subunit isoform X1 [K06269; EC 3.1.3.16]
- PDPK1 (120374088): 3-phosphoinositide-dependent protein kinase 1 isoform X1 [K06276; EC 2.7.11.1]
- RAPGEF1 (120386929): Rap guanine nucleotide exchange factor 1 [K06277]
- SHC1 (120390163): SHC-transforming protein 1 [K06279]
- IRS4 (120371966): insulin receptor substrate 2 [K07187]
- IRS2 (120404286): insulin receptor substrate 2 [K07187]
- LIPE (120390744): LOW QUALITY PROTEIN: hormone-sensitive lipase [K07188; EC 3.1.1.79]
- PPP1R3C (120369517): protein phosphatase 1 regulatory subunit 3C isoform X1 [K07189]
- PPP1R3E (120380871): LOW QUALITY PROTEIN: protein phosphatase 1 regulatory subunit 3E [K07189]
- PPP1R3D (120381232): protein phosphatase 1 regulatory subunit 3D [K07189]
- 120384259: protein phosphatase 1 regulatory subunit 3E-like [K07189]
- PPP1R3A (120390199): protein phosphatase 1 regulatory subunit 3A [K07189]
- 120397439: protein phosphatase 1 regulatory subunit 3C-B-like [K07189]
- PPP1R3B (120407029): protein phosphatase 1 regulatory subunit 3B isoform X1 [K07189]
- PHKA1 (120371517): phosphorylase kinase alpha/beta subunit [K07190]
- PHKB (120384732): phosphorylase kinase alpha/beta subunit [K07190]
- PHKA2 (120399395): phosphorylase kinase alpha/beta subunit [K07190]
- SLC2A4 (120381851): solute carrier family 2, facilitated glucose transporter member 4 [K07191]
- FLOT2 (120387154): flotillin-2 isoform X1 [K07192]
- FLOT1 (120392545): flotillin-1 [K07192]
- SH2B2 (120387464): SH2B adapter protein 2 [K07193]
- RHOQ (120400519): rho-related GTP-binding protein RhoQ [K07194]
- EXOC7 (120383340): exocyst complex component 7 isoform X1 [K07195]
- TRIP10 (120391390): cdc42-interacting protein 4 isoform X1 [K07196]
- SREBF1 (120373824): sterol regulatory element-binding protein 1 isoform X1 [K07197]
- PRKAA2 (120370995): 5'-AMP-activated protein kinase catalytic subunit alpha-2 isoform X1 [K07198; EC 2.7.11.31]
- PRKAA1 (120408099): 5'-AMP-activated protein kinase catalytic subunit alpha-1 [K07198; EC 2.7.11.31]
- PRKAB2 (120370266): 5'-AMP-activated protein kinase subunit beta-2 [K07199]
- PRKAB1 (120386364): 5'-AMP-activated protein kinase subunit beta-1 [K07199]
- PRKAG3 (120374750): 5'-AMP-activated protein kinase subunit gamma-3 [K07200]
- PRKAG1 (120391357): 5'-AMP-activated protein kinase subunit gamma-1 isoform X1 [K07200]
- PRKAG2 (120397738): 5'-AMP-activated protein kinase subunit gamma-2 isoform X1 [K07200]
- FOXO1 (120388367): forkhead box protein O1 [K07201]
- PPARGC1A (120406703): peroxisome proliferator-activated receptor gamma coactivator 1-alpha isoform X1 [K07202]
- MTOR (120388049): serine/threonine-protein kinase mTOR isoform X1 [K07203; EC 2.7.11.1]
- RPTOR (120383410): regulatory-associated protein of mTOR isoform X1 [K07204]
- EIF4EBP1 (120396498): eukaryotic translation initiation factor 4E binding protein 1 [K07205]
- TSC1 (120386778): tuberous sclerosis 1 [K07206]
- TSC2 (120373814): tuberin isoform X1 [K07207]
- RHEB (120397739): Ras homolog enriched in brain [K07208]
- IKBKB (120397038): inhibitor of nuclear factor kappa-B kinase subunit beta isoform X1 [K07209; EC 2.7.11.10]
- 120388368: ras-like protein isoform X1 [K07827]
- KRAS (120407327): GTPase KRas isoform X1 [K07827]
- NRAS (120404663): GTPase NRas [K07828]
- ARAF (120388490): LOW QUALITY PROTEIN: serine/threonine-protein kinase A-Raf [K08845; EC 2.7.11.1]
- ACACA (120387335): acetyl-CoA carboxylase / biotin carboxylase 1 [K11262; EC 6.4.1.2, 6.3.4.14, 2.1.3.15]
- PKLR (120390465): pyruvate kinase PKLR isoform X1 [K12406; EC 2.7.1.40]
- GCK (120399219): hexokinase-4 isoform X1 [K12407; EC 2.7.1.2]
- PDE3B (120403719): cGMP-inhibited 3',5'-cyclic phosphodiesterase B isoform X1 [K13296; EC 3.1.4.17]
- LOC120371871 (120371871): phosphatidylinositol 3,4,5-trisphosphate 5-phosphatase 2-like isoform X1 [K15909; EC 3.1.3.86]
- INPPL1 (120402135): phosphatidylinositol 3,4,5-trisphosphate 5-phosphatase 2 isoform X1 [K15909; EC 3.1.3.86]
- IRS1 (120372250): insulin receptor substrate 1 [K16172]
- SHC2 (120391919): SHC-transforming protein 2 [K17447]
- SHC3 (120407261): SHC-transforming protein 3 [K17448]
- SHC4 (120372994): SHC-transforming protein 4 [K17449]
- PPP1R3F (120388216): protein phosphatase 1 regulatory subunit 3F [K17453]
- TBC1D4 (120402920): TBC1 domain family member 4 isoform X1 [K17902]
- PRKCZ (120387858): protein kinase C zeta type isoform X1 [K18952; EC 2.7.11.13]
- CBLB (120371363): E3 ubiquitin-protein ligase CBL-B isoform X1 [K22517; EC 2.3.2.27]
